Biotin biosynthesis in Halostagnicola larsenii XH-48

Genome GCF_000517625.1 (Euryarchaeota); 7 of 8 orthologous groups present.

- UbiE, Ubiquinone/menaquinone biosynthesis C-methylase UbiE/MenG (COG2226): HALLA_RS00550 (WP_084568869.1, 204 aa), HALLA_RS02815 (WP_049951964.1, 235 aa), HALLA_RS04840 (WP_049952321.1, 211 aa), HALLA_RS05035 (WP_049952356.1, 226 aa), HALLA_RS05850 (WP_049952507.1, 211 aa), HALLA_RS07680 (WP_049952799.1, 248 aa), HALLA_RS10345 (WP_049953279.1, 271 aa), HALLA_RS11630 (WP_049953510.1, 208 aa), HALLA_RS12685 (WP_049953703.1, 228 aa), HALLA_RS13680 (WP_049953882.1, 226 aa), HALLA_RS16885 (WP_049954679.1, 206 aa), HALLA_RS19005 (WP_049955078.1, 186 aa)
- CypX, Cytochrome P450 (COG2124; EC 1.14.14.46): HALLA_RS19570 (WP_049955185.1, 413 aa), HALLA_RS19675 (WP_049955203.1, 441 aa)
  a C2-C8-saturated long-chain fatty acyl-[ACP] + 2 reduced [flavodoxin] + 3 O2 = 6-carboxyhexanoyl-[ACP] + a fatty aldehyde + 2 oxidized [flavodoxin] + 3 H2O + 3 H(+)
- BioF, 7-keto-8-aminopelargonate synthetase (COG0156; EC 2.3.1.47): HALLA_RS09750 (WP_049953171.1, 411 aa)
  6-carboxyhexanoyl-[ACP] + L-alanine + H(+) = (8S)-8-amino-7-oxononanoate + holo-[ACP] + CO2
- BioA, Adenosylmethionine-8-amino-7-oxononanoate aminotransferase (COG0161; EC 2.6.1.62): HALLA_RS14205 (WP_049954168.1, 442 aa)
  (8S)-8-amino-7-oxononanoate + S-adenosyl-L-methionine = S-adenosyl-4-methylsulfanyl-2-oxobutanoate + (7R,8S)-7,8-diammoniononanoate
- BioD, Dethiobiotin synthetase (COG0132; EC 6.3.3.3): HALLA_RS09745 (WP_049953170.1, 229 aa)
  (7R,8S)-7,8-diammoniononanoate + CO2 + ATP = (4R,5S)-dethiobiotin + ADP + phosphate + 3 H(+)
- BioB, Biotin synthase (COG0502; EC 2.8.1.6): HALLA_RS08275 (WP_049952903.1, 380 aa)
  (4R,5S)-dethiobiotin + (sulfur carrier)-SH + 2 reduced [2Fe-2S]-[ferredoxin] + 2 S-adenosyl-L-methionine = (sulfur carrier)-H + biotin + 2 5'-deoxyadenosine + 2 L-methionine + 2 oxidized [2Fe-2S]-[ferredoxin]
- BirA2, Biotin-protein ligase (COG0340; EC 6.3.4.15): HALLA_RS10205 (WP_049953255.1, 315 aa)
  biotin + L-lysyl-[protein] + ATP = N(6)-biotinyl-L-lysyl-[protein] + AMP + diphosphate + H(+)
Not found in this genome: BioW (COG1424)
